A KEGG organism pathway
Organism: Halobacterium hubeiense (Prokaryotes > Archaea > Methanobacteriota > Halobacterium)
The steps and any description are KEGG's general ones. This genome's genes are matched to them by orthology.

## Reaction sequence 1
1) Chorismate => Anthranilate. Chorismate + Ammonia <=> Anthranilate + Pyruvate + H2O (R00985, EC 4.1.3.27). Catalysed by anthranilate synthase component I: trpE (Hhub_2972); anthranilate synthase component II: trpG (Hhub_2971). Alternatively: Chorismate + L-Glutamine <=> Anthranilate + Pyruvate + L-Glutamate (R00986, EC 4.1.3.27). Catalysed by anthranilate synthase component I: trpE; anthranilate synthase component II: trpG.
2) Anthranilate <=> N-(5-Phospho-D-ribosyl)anthranilate. N-(5-Phospho-D-ribosyl)anthranilate + Diphosphate <=> Anthranilate + 5-Phospho-alpha-D-ribose 1-diphosphate (R01073, EC 2.4.2.18). Catalysed by anthranilate phosphoribosyltransferase: trpD (Hhub_2974), Hhub_3246.
3) N-(5-Phospho-D-ribosyl)anthranilate <=> 1-(2-Carboxyphenylamino)-1-deoxy-D-ribulose 5-phosphate (R03509, EC 5.3.1.24). Catalysed by phosphoribosylanthranilate isomerase: trpF (Hhub_2973).
4) 1-(2-Carboxyphenylamino)-1-deoxy-D-ribulose 5-phosphate <=> Indoleglycerol phosphate. 1-(2-Carboxyphenylamino)-1-deoxy-D-ribulose 5-phosphate <=> Indoleglycerol phosphate + CO2 + H2O (R03508, EC 4.1.1.48). Catalysed by indole-3-glycerol phosphate synthase: trpC (Hhub_1451).
5) Indoleglycerol phosphate <=> L-Tryptophan. L-Serine + Indoleglycerol phosphate <=> L-Tryptophan + D-Glyceraldehyde 3-phosphate + H2O (R02722, EC 4.2.1.20). Catalysed by tryptophan synthase alpha chain: trpA (Hhub_1453); tryptophan synthase beta chain: trpB (Hhub_1452).

## Reaction sequence 2 (genes listed for only part of it)
1) Phosphoenolpyruvate + D-Erythrose 4-phosphate => 2-Dehydro-3-deoxy-D-arabino-heptonate 7-phosphate. Reaction R01826. No gene is listed for this step.
2) 2-Dehydro-3-deoxy-D-arabino-heptonate 7-phosphate => 3-Dehydroquinate. Reaction R03083. No gene is listed for this step.
3) 3-Dehydroquinate <=> 3-Dehydroshikimate. 3-Dehydroquinate <=> 3-Dehydroshikimate + H2O (R03084, EC 4.2.1.10). Catalysed by 3-dehydroquinate dehydratase I: aroD (Hhub_1458).
4) 3-Dehydroshikimate <=> Shikimate. Shikimate + NADP+ <=> 3-Dehydroshikimate + NADPH + H+ (R02413, EC 1.1.1.25). Catalysed by shikimate dehydrogenase: aroE (Hhub_1619).
5) Shikimate => Shikimate 3-phosphate. ATP + Shikimate <=> ADP + Shikimate 3-phosphate (R02412, EC 2.7.1.71). Catalysed by shikimate kinase: aroK (Hhub_2561).
6) Shikimate 3-phosphate <=> 5-O-(1-Carboxyvinyl)-3-phosphoshikimate. Phosphoenolpyruvate + Shikimate 3-phosphate <=> Orthophosphate + 5-O-(1-Carboxyvinyl)-3-phosphoshikimate (R03460, EC 2.5.1.19). Catalysed by 3-phosphoshikimate 1-carboxyvinyltransferase: aroA (Hhub_2541).
7) 5-O-(1-Carboxyvinyl)-3-phosphoshikimate => Chorismate. 5-O-(1-Carboxyvinyl)-3-phosphoshikimate <=> Chorismate + Orthophosphate (R01714, EC 4.2.3.5). Catalysed by chorismate synthase: aroC (Hhub_2536).

## Reaction sequence 3
1) Chorismate <=> Prephenate (R01715, EC 5.4.99.5). Catalysed by chorismate mutase: aroQ (Hhub_2560).
2) Prephenate => Phenylpyruvate. Prephenate <=> Phenylpyruvate + H2O + CO2 (R01373, EC 4.2.1.51). Catalysed by prephenate dehydratase: pheA (Hhub_1015).
3) Phenylpyruvate <=> L-Phenylalanine. L-Phenylalanine + 2-Oxoglutarate <=> Phenylpyruvate + L-Glutamate (R00694, EC 2.6.1.1, 2.6.1.9). Catalysed by aspartate aminotransferase: aspC3 (Hhub_1674), aspC2 (Hhub_1814), aspC6 (Hhub_2403); histidinol-phosphate aminotransferase: hisC (Hhub_2231).

## Reaction sequence 4
1) Chorismate <=> Prephenate. Reaction R01715 (aroQ), as in step 1 of reaction sequence 3.
2) Prephenate <=> 3-(4-Hydroxyphenyl)pyruvate. Prephenate + NAD+ <=> 3-(4-Hydroxyphenyl)pyruvate + CO2 + NADH + H+ (R01728, EC 1.3.1.12). Catalysed by prephenate dehydrogenase: tyrA (Hhub_2547).
3) 3-(4-Hydroxyphenyl)pyruvate <=> L-Tyrosine. L-Tyrosine + 2-Oxoglutarate <=> 3-(4-Hydroxyphenyl)pyruvate + L-Glutamate (R00734, EC 2.6.1.1, 2.6.1.9). Catalysed by aspartate aminotransferase: aspC3, aspC2, aspC6; histidinol-phosphate aminotransferase: hisC.

## Further reactions
L-Arogenate => L-Phenylalanine. L-Arogenate <=> L-Phenylalanine + H2O + CO2 (R00691, EC 4.2.1.51). Catalysed by prephenate dehydratase: pheA.
Indoleglycerol phosphate <=> Indole. Indoleglycerol phosphate <=> Indole + D-Glyceraldehyde 3-phosphate (R02340, EC 4.2.1.20). Catalysed by tryptophan synthase alpha chain: trpA; tryptophan synthase beta chain: trpB.
Indole => L-Tryptophan. L-Serine + Indole <=> L-Tryptophan + H2O (R00674, EC 4.2.1.20). Catalysed by tryptophan synthase alpha chain: trpA; tryptophan synthase beta chain: trpB.
6-Deoxy-5-ketofructose 1-phosphate + L-Aspartate 4-semialdehyde => 2-Amino-3,7-dideoxy-D-threo-hept-6-ulosonic acid. L-Aspartate 4-semialdehyde + 6-Deoxy-5-ketofructose 1-phosphate <=> 2-Amino-3,7-dideoxy-D-threo-hept-6-ulosonic acid + Hydroxypyruvaldehyde phosphate (R08568, EC 2.2.1.10). Catalysed by fructose-bisphosphate aldolase / 2-amino-3,7-dideoxy-D-threo-hept-6-ulosonate synthase: Hhub_1454.
2-Amino-3,7-dideoxy-D-threo-hept-6-ulosonic acid => 3-Dehydroquinate. 2-Amino-3,7-dideoxy-D-threo-hept-6-ulosonic acid + H2O + NAD+ <=> 3-Dehydroquinate + Ammonia + NADH + H+ (R08569, EC 1.4.1.24). Catalysed by 3-dehydroquinate synthase II: aroB (Hhub_1456).

This pathway is Phenylalanine, tyrosine and tryptophan biosynthesis - Halobacterium hubeiense.
KEGG pathway hhb00400
Class: Metabolism > Amino acid metabolism

## Modules complete in this genome
Tryptophan biosynthesis, chorismate => tryptophan (M00023)
